Oxidative phosphorylation - Campylobacter cuniculorum
KEGG pathway ccun00190
Organism: Campylobacter cuniculorum (Prokaryotes > Bacteria > Campylobacterota > Campylobacter)
The steps and any description are KEGG's general ones. This genome's genes are matched to them by orthology.
Class: Metabolism > Energy metabolism

Reactions:
  Succinate + Quinone => Fumarate + Hydroquinone. Quinone + Succinate <=> Hydroquinone + Fumarate (R02164, EC 1.3.5.1). Catalysed by succinate dehydrogenase flavoprotein subunit: frdA (CCUN_0506); succinate dehydrogenase iron-sulfur subunit: frdB (CCUN_0507); succinate dehydrogenase subunit C: frdC (CCUN_0505).
  Ubiquinone + NADH + H+ => Ubiquinol + NAD+. Ubiquinone + NADH + H+ + 4 H+ <=> Ubiquinol + NAD+ + 4 H+ (R11945, EC 7.1.1.2). Catalysed by NADH-quinone oxidoreductase subunit A: nuoA (CCUN_0200); NADH-quinone oxidoreductase subunit B: nuoB (CCUN_0201); NADH-quinone oxidoreductase subunit C: nuoC (CCUN_0202); NADH-quinone oxidoreductase subunit D: nuoD (CCUN_0203); NADH-quinone oxidoreductase subunit E: CCUN_0204; NADH-quinone oxidoreductase subunit F: CCUN_0205; NADH-quinone oxidoreductase subunit G: nuoG (CCUN_0206); NADH-quinone oxidoreductase subunit H: nuoH (CCUN_0207); NADH-quinone oxidoreductase subunit I: nuoI (CCUN_0208); NADH-quinone oxidoreductase subunit J: nuoJ (CCUN_0209); NADH-quinone oxidoreductase subunit K: nuoK (CCUN_0210); NADH-quinone oxidoreductase subunit L: nuoL (CCUN_0211); NADH-quinone oxidoreductase subunit M: nuoM (CCUN_0212); NADH-quinone oxidoreductase subunit N: nuoN (CCUN_0213).

Other genes on the map:
  petA (CCUN_0673): ubiquinol cytochrome c oxidoreductase PetABC, 2Fe-2S subunit [K00411; EC 7.1.1.8]
  petB (CCUN_0674): ubiquinol cytochrome c oxidoreductase PetABC, cytochrome b subunit [K00412]
  petC (CCUN_0675): ubiquinol cytochrome c oxidoreductase PetABC, membrane-bound cytochrome c subunit [K00413]
  ccoN (CCUN_0321): cytochrome c oxidase CcoNOPQ, cbb3-type, subunit I [K00404; EC 7.1.1.9]
  ccoO (CCUN_0322): cytochrome c oxidase CcoNOPQ, cbb3-type, membrane-bound monoheme cytochrome c subunit II [K00405]
  ccoQ (CCUN_0323): cytochrome c oxidase CcoNOPQ, cbb3-type, subunit IV [K00407]
  ccoP (CCUN_0324): cytochrome c oxidase CcoNOPQ, cbb3-type, membrane-bound monoheme cytochrome c subunit III [K00406]
  cccA (CCUN_0659): periplasmic monoheme cytochrome c553 [K08738]
  atpA (CCUN_0486): ATP synthase, F1 complex, alpha subunit [K02111; EC 7.1.2.2, 7.2.2.1]
  atpD (CCUN_0484): ATP synthase, F1 complex, beta subunit [K02112; EC 7.1.2.2, 7.2.2.1]
  atpG (CCUN_0485): ATP synthase, F1 complex, gamma subunit [K02115]
  atpH (CCUN_0487): ATP synthase, F1 complex, delta subunit [K02113]
  atpC (CCUN_0483): ATP synthase, F1 complex, epsilon subunit [K02114]
  atpB (CCUN_0392): ATP synthase, F0 complex, a subunit [K02108]
  atpF (CCUN_0488): ATP synthase, F0 complex, b subunit [K02109]
  atpF' (CCUN_0489): ATP synthase, F0 complex, b' subunit [K02109]
  atpE (CCUN_0909): ATP synthase, F0 complex, c subunit [K02110]
  ppa (CCUN_0703): inorganic pyrophosphatase [K01507; EC 3.6.1.1]
  ppk (CCUN_1286): polyphosphate kinase [K00937; EC 2.7.4.1]
  ppk2 (CCUN_1315): polyphosphate kinase 2 [K22468; EC 2.7.4.34]

Modules complete in this genome:
  Cytochrome c oxidase, cbb3-type (M00156)
  NADH:quinone oxidoreductase, prokaryotes (M00144)
  Cytochrome bc1 complex respiratory unit (M00151)
  F-type ATPase, prokaryotes and chloroplasts (M00157)
